Habp4
Organism: Mus musculus (translated from human by orthology)
Identifier: E9QKB2

Regulation collected from pathway and interaction resources:
- Prkca inhibits Habp4 [HPRD, PhosphoPoint, PhosphoSite, SIGNOR, iPTMnet; PMID 14699138]
- Prkcb (Protein kinase C beta type) inhibits Habp4 [HPRD, PhosphoPoint, PhosphoSite, SIGNOR, iPTMnet; PMID 14699138]
- Prkcd (Protein kinase C delta type) inhibits Habp4 [HPRD, InnateDB, PhosphoPoint, PhosphoSite, SIGNOR, iPTMnet; PMID 14699138]
- Prkcg (Protein kinase C gamma type) inhibits Habp4 [HPRD, PhosphoPoint, PhosphoSite, SIGNOR, iPTMnet; PMID 14699138]
- Prkcq (Protein kinase C theta type) inhibits Habp4 [HPRD, InnateDB, PhosphoPoint, PhosphoSite, SIGNOR, iPTMnet; PMID 14699138]
- Prkcz (Protein kinase C zeta type) inhibits Habp4 [HPRD, InnateDB, PhosphoPoint, PhosphoSite, SIGNOR, iPTMnet; PMID 14699138]
- Ar (Androgen receptor) regulates transcription of Habp4 [HTRIdb; PMID 20610535]
- Binding partners, no direction known: C1qbp [HINT, HPRD, Lit-BM-17, SPIKE; PMID 16455055, 19523114]; Chd3 [HINT, HPRD, Lit-BM-17, SPIKE; PMID 12505151, 16455055, 16169070]; Eno2 [HPRD, SPIKE; PMID 16169070]; Fra10ac1 [HPRD, SPIKE; PMID 16169070]; Prmt1 [HINT, HPRD, Lit-BM-17, SPIKE; PMID 16879614, 16169070, 16713569]; Rack1 [HINT, HPRD, Lit-BM-17; PMID 14699138, 16455055]; Srsf9 [Lit-BM-17, SPIKE; PMID 19523114]; Syncrip [Lit-BM-17, SPIKE; PMID 19523114]; Vim [HPRD, SPIKE; PMID 16169070]; Ybx1 [HINT, HPRD, Lit-BM-17, SPIKE; PMID 16455055, 19523114]